MapMan bin: Cellular respiration > tricarboxylic acid cycle > succinate dehydrogenase complex > components > component SDH5
Species: Hordeum vulgare
Database: MapMan bin assignment (PLAZA 5.0)
Identifier: 2.3.6.1.5
Parent bin: Cellular respiration > tricarboxylic acid cycle > succinate dehydrogenase complex > components

Genes assigned to this bin (1):
- Horvu_MOREX_7H01G064000
